One carbon pool by folate in unclassified Desulfovibrio (metagenomic species pangenome msp_1387)
Subsystem of Gut microbiome atlas model msp_1387, a genome-scale metabolic model of unclassified Desulfovibrio (metagenomic species pangenome msp_1387). It holds 9 reactions.
The model file names no subsystems; reactions are grouped by the subsystem or pathway that their identifiers have in BiGG, VMH, KEGG or MetaCyc, so a group may be only a fragment of its pathway.

1. 5,6,7,8-Tetrahydrofolate:NADP+ oxidoreductase, EC 1.5.1.3
   NADPH + H+ + Dihydrofolate → NADP + Tetrahydrofolate  (cytosol)

2. 5,10-methylenetetrahydrofolate:NADP+ oxidoreductase, EC 1.5.1.5
   NADP + 5-10-Methylenetetrahydrofolate ⇌ NADPH + 5-10-Methenyltetrahydrofolate  (cytosol)

3. 5,10-Methenyltetrahydrofolate 5-hydrolase(decyclizing), EC 3.5.4.9, 6.3.4.3
   H2O + 5-10-Methenyltetrahydrofolate ⇌ H+ + 10-Formyltetrahydrofolate  (cytosol)

4. 10-Formyltetrahydrofolate:L-methionyl-tRNA N-formyltransferase, EC 2.1.2.9
   10-Formyltetrahydrofolate + L-Methionyl-tRNA → H+ + Tetrahydrofolate + N-Formylmethionyl-tRNA  (cytosol)

5. S-Aminomethyldihydrolipoylprotein:(6S)-tetrahydrofolate, EC 2.1.2.10
   H2O + 5-10-Methenyltetrahydrofolate ⇌ H+ + 5-Formyltetrahydrofolate  (cytosol)

6. 5-Formyltetrahydrofolate cyclo-ligase (ADP-forming), EC 6.3.3.2
   ATP + 5-Formyltetrahydrofolate → ADP + Phosphate + 5-10-Methenyltetrahydrofolate  (cytosol)

7. rxn03005, EC 2.1.2.2
   H2O + 5-10-Methenyltetrahydrofolate + GAR → 2 H+ + Tetrahydrofolate + N-Formyl-GAR  (cytosol)

8. 5-methyltetrahydrofolate:NADP+ oxidoreductase, EC 1.5.1.20, 1.7.99.5
   NADPH + H+ + 5-10-Methylenetetrahydrofolate → NADP + 5-Methyltetrahydrofolate  (cytosol)

9. 5-methyltetrahydrofolate:NAD+ oxidoreductase, EC 1.5.1.20
   NADH + H+ + 5-10-Methylenetetrahydrofolate → NAD + 5-Methyltetrahydrofolate  (cytosol)